Organism: Oryza nivara
Source: OnivaraCyc enzyme list, placed on PMN pathways by enzyme name (computationally predicted pathway/genome database)

Steps:
1. 2 ATP + L-glutamine + hydrogen carbonate + H2O => L-glutamate + carbamoyl phosphate + 2 ADP + phosphate + 2 H+ (EC 6.3.5.5)
   enzyme: carbamoyl phosphate synthetase, encoded by ONIVA01G22550, ONIVA02G32390
2. L-aspartate + carbamoyl phosphate => H+ + N-carbamoyl-L-aspartate + phosphate (EC 2.1.3.2)
   enzyme: aspartate carbamoyltransferase, encoded by ONIVA08G08520
3. H+ + N-carbamoyl-L-aspartate => (S)-dihydroorotate + H2O (EC 3.5.2.3)
   enzyme: dihydroorotase, encoded by ONIVA01G35090
4. an electron-transfer quinone + (S)-dihydroorotate [in] => an electron-transfer quinol + orotate [in] (EC 1.3.5.2; location: inner membrane (sensu Gram-negative Bacteria))
   enzyme: dihydroorotate dehydrogenase, encoded by ONIVA04G28070
5. 5-phospho-α-D-ribose 1-diphosphate + orotate => orotidine 5'-phosphate + diphosphate (EC 2.4.2.10)
   enzyme: orotate phosphoribosyltransferase, encoded by ONIVA01G50000
6. orotidine 5'-phosphate + H+ => UMP + CO2 (EC 4.1.1.23)
   enzyme: orotidine-5'-phosphate decarboxylase, encoded by ONIVA02G15750, ONIVA01G50000
7. ATP + UMP => ADP + UDP (EC 2.7.4.22, 2.7.4.14)
   enzyme: UMP kinase, encoded by ONIVA06G07690, ONIVA06G00620, ONIVA04G17520, ONIVA01G51180, ONIVA04G09510, ONIVA04G00250, ONIVA02G36700
8. ATP + UDP => ADP + UTP (EC 2.7.4.6)
   no enzyme is linked to this step in the database
9. ATP + UTP + L-glutamine + H2O => 2 H+ + ADP + phosphate + CTP + L-glutamate (EC 6.3.4.2)
   enzyme: CTP synthetase, encoded by ONIVA05G28610, ONIVA05G28220, ONIVA05G28330, ONIVA05G28400, ONIVA01G28240, ONIVA01G25960, ONIVA07G21370

Genes (21): ONIVA01G22550, ONIVA02G32390, ONIVA08G08520, ONIVA01G35090, ONIVA04G28070, ONIVA01G50000, ONIVA02G15750, ONIVA06G07690, ONIVA06G00620, ONIVA04G17520, ONIVA01G51180, ONIVA04G09510, ONIVA04G00250, ONIVA02G36700, ONIVA05G28610, ONIVA05G28220, ONIVA05G28330, ONIVA05G28400, ONIVA01G28240, ONIVA01G25960, ONIVA07G21370

This is the pathway superpathway of pyrimidine ribonucleotides de novo biosynthesis

Identifier: PWY0-162
Synonyms: pyrimidine biosynthesis
Pathway class: Pyrimidine Ribonucleotide De Novo Biosynthesis
Part of: superpathway of pyrimidine deoxyribonucleotides de novo biosynthesis
Sub-pathways: UTP and CTP de novo biosynthesis; UMP biosynthesis I
Linked pathways: L-glutamine -> L-glutamine biosynthesis I; L-aspartate -> L-aspartate biosynthesis; CTP -> UTP and CTP dephosphorylation I -> pyrimidine deoxyribonucleotides de novo biosynthesis I
Evidence in the reference record: computational

Summary (from the reference record of this pathway):
General Background Pyrimidine and purine nucleoside triphosphates are the activated precursors of DNA and RNA. The pyrimidine deoxyribonucleoside triphosphates dCTP and dTTP are incorporated into DNA while the ribonucleoside triphosphates CTP and UTP are incorporated into RNA. In addition, their diphosphates form activated derivatives of other molecules, such as UDP-α-D-glucose, CMP-3-deoxy-β-D-manno-octulosonate and dTDP-α-D-fucopyranose, for use in biosynthesis of polysaccharides, glycoproteins and phospholipids [PMID 9576794, 12369616, 16024685, 16669783]. In addition to de novo biosynthesis, salvage pathways reutilize exogenous free bases and nucleosides and some of the resulting pyrimidine nucleotides can enter the de novo biosynthesis pathways (see pyrimidine ribonucleosides salvage I, pyrimidine nucleobases salvage I and pyrimidine deoxyribonucleosides salvage). The de novo biosynthetic pathways consume relatively large amounts of high energy phosphate and reducing power, and thus organisms prefer to use salvage pathways when possible. However, the de novo biosynthetic pathways are necessary when exogenous precursors are limiting. In order to conserve resources, the de novo pathways are regulated both by allosteric enzymes and at the gene expression level. These essential, evolutionarily conserved biosynthetic and salvage pathways are found in both prokaryotes and eukaryotes. The pyrimidine nucleotide de novo biosynthetic pathway derives in part from the central metabolic precursors oxaloacetate and D-ribose 5-phosphate. L-aspartate, a precursor of pyrimidine ribonucleotides, is derived from oxaloacetate, which is generated in the TCA cycle. About This Pathway The de novo biosynthesis of UMP appears to be one of the most ancient biochemical pathways as it is evolutionary conserved in all species. The pathway converts hydrogencarbonate, L-glutamine, L-aspartate and 5-phospho-α-D-ribose 1-diphosphate (PRPP) to UMP (UMP), a pyrimidine nucleotide that can be subsequently converted to all other pyrimidine nucleotides. The enzyme UMP kinase catalyzes the phosphorylation of UMP to form UDP. The eukaryotic enzyme also catalyzes the phosphorylation of CMP to CDP, and was thus named UMP/CMP kinase [PMID 15604701]. The penultimate enzyme in this pathway, nucleoside diphosphate kinase (NDK), catalyzes a reaction in which the terminal phosphate of a nucleoside triphosphate is transferred to a nucleoside diphosphate - in this case, the transfer of a phosphate from the purine ATP to the pyrimidine UDP, forming UTP. The enzyme has a broad substrate specificity, and is involved in the biosynthesis of several nucleoside-triphosphates, including formation of CTP from CDP. Interconversion between thymidine and cytidine nucleotides is possible only at the level of nucleoside triphosphates, by the glutamine (or ammonia)-dependent enzyme CTP synthase.
